Cofactor and Prosthetic Group Biosynthesis in Catenovulum agarivorans YM01
Subsystem of EMBL GEMs Catenovulum agarivorans YM01, a genome-scale metabolic model of Catenovulum agarivorans YM01. It holds 150 reactions and 130 genes.
The model file names no subsystems; reactions are grouped by the subsystem or pathway that their identifiers have in BiGG, VMH, KEGG or MetaCyc, so a group may be only a fragment of its pathway.

- Chorismate + L-Glutamine -> 4-amino-4-deoxychorismate + L-Glutamate in the cytosol. 4-amino-4-deoxychorismate synthase (EC 2.6.1.85), encoded by WP_016957204.1 and WP_016957671.1.
- 4-amino-4-deoxychorismate -> 4-Aminobenzoate + H+ + Pyruvate in the cytosol. 4-aminobenzoate synthase (EC 4.1.3.38), encoded by WP_016956847.1 or WP_016956848.1.
- 4-Aminobenzoate + 6-hydroxymethyl-dihydropterin pyrophosphate -> Dihydropteroate + Diphosphate in the cytosol. Dihydropteroate synthase (EC 2.5.1.15), encoded by WP_016954098.1.
- ATP + Dihydropteroate + L-Glutamate -> ADP + 7,8-Dihydrofolate + H+ + Phosphate in the cytosol. Dihydrofolate synthase (EC 6.3.2.17), encoded by WP_016957319.1.
- 7,8-Dihydrofolate + H+ + Nicotinamide adenine dinucleotide phosphate - reduced <-> Nicotinamide adenine dinucleotide phosphate + 5,6,7,8-Tetrahydrofolate in the cytosol. Dihydrofolate reductase (EC 1.5.1.3), encoded by WP_016955501.1 or WP_016955782.1.
- Glyceraldehyde 3-phosphate + H+ + Pyruvate -> CO2 + 1-deoxy-D-xylulose 5-phosphate in the cytosol. 1-deoxy-D-xylulose 5-phosphate synthase (EC 2.2.1.7), encoded by WP_016957813.1.
- 1-deoxy-D-xylulose 5-phosphate + H+ + Nicotinamide adenine dinucleotide phosphate - reduced -> 2-C-methyl-D-erythritol 4-phosphate + Nicotinamide adenine dinucleotide phosphate in the cytosol. 1-deoxy-D-xylulose reductoisomerase (EC 1.1.1.267), encoded by WP_016955859.1.
- 2-C-methyl-D-erythritol 4-phosphate + CTP + H+ -> 4-(cytidine 5'-diphospho)-2-C-methyl-D-erythritol + Diphosphate in the cytosol. 2-C-methyl-D-erythritol 4-phosphate cytidylyltransferase (EC 2.7.7.60), encoded by WP_016957908.1.
- 4-(cytidine 5'-diphospho)-2-C-methyl-D-erythritol + ATP -> 2-phospho-4-(cytidine 5'-diphospho)-2-C-methyl-D-erythritol + ADP + H+ in the cytosol. 4-(cytidine 5'-diphospho)-2-C-methyl-D-erythritol kinase (EC 2.7.1.148), encoded by WP_016954838.1.
- 2-phospho-4-(cytidine 5'-diphospho)-2-C-methyl-D-erythritol -> 2-C-methyl-D-erythritol 2,4-cyclodiphosphate + CMP in the cytosol. 2-C-methyl-D-erythritol 2,4-cyclodiphosphate synthase (EC 4.6.1.12), encoded by WP_040395439.1.
- 2-C-methyl-D-erythritol 2,4-cyclodiphosphate + Nicotinamide adenine dinucleotide - reduced -> 1-hydroxy-2-methyl-2-(E)-butenyl 4-diphosphate + H2O + Nicotinamide adenine dinucleotide in the cytosol. 2C-methyl-D-erythritol 2,4 cyclodiphosphate dehydratase, encoded by WP_016954982.1.
- H+ + 1-hydroxy-2-methyl-2-(E)-butenyl 4-diphosphate + Nicotinamide adenine dinucleotide - reduced -> Dimethylallyl diphosphate + H2O + Nicotinamide adenine dinucleotide in the cytosol. 1-hydroxy-2-methyl-2-(E)-butenyl 4-diphosphate reductase (dmpp) (EC 1.17.1.2), encoded by WP_016955928.1 or WP_016956303.1.
- Dimethylallyl diphosphate + Isopentenyl diphosphate -> Geranyl diphosphate + Diphosphate in the cytosol. Dimethylallyltranstransferase (EC 2.5.1.1), encoded by WP_016957814.1.
- Geranyl diphosphate + Isopentenyl diphosphate -> Farnesyl diphosphate + Diphosphate in the cytosol. Geranyltranstransferase (EC 2.5.1.10), encoded by WP_016957814.1.
- Farnesyl diphosphate + H2O + Protoheme -> Heme O + Diphosphate in the cytosol. Heme O synthase (EC 2.5.1.-), encoded by WP_016956345.1.
- Farnesyl diphosphate + 5 Isopentenyl diphosphate -> All-trans-Octaprenyl diphosphate + 5 Diphosphate in the cytosol. Octaprenyl pyrophosphate synthase (EC 2.5.1.90), encoded by WP_016955497.1.
- 1,4-Dihydroxy-2-naphthoate + All-trans-Octaprenyl diphosphate -> 2-Demethylmenaquinone 8 + CO2 + H+ + Diphosphate in the cytosol. 1,4-dihydroxy-2-naphthoate octaprenyltransferase, no gene assigned.
- 2-Demethylmenaquinone 8 + S-Adenosyl-L-methionine -> S-Adenosyl-L-homocysteine + H+ + Menaquinone 8 in the cytosol. S-adenosylmethione:2-demethylmenaquinone methyltransferase, encoded by WP_016954030.1 or WP_016956996.1.
- L-Aspartate + Menaquinone 8 -> H+ + Iminoaspartate + Menaquinol 8 in the cytosol. L-aspartate oxidase, encoded by WP_016955404.1.
- Dihydroxyacetone phosphate + Iminoaspartate -> 2 H2O + Phosphate + Quinolinate in the cytosol. Quinolinate synthase (EC 2.5.1.72), encoded by WP_016955514.1.
- 2 H+ + 5-Phospho-alpha-D-ribose 1-diphosphate + Quinolinate -> CO2 + Nicotinate D-ribonucleotide + Diphosphate in the cytosol. Nicotinate-nucleotide diphosphorylase (carboxylating) (EC 2.4.2.19), encoded by WP_016953986.1.
- 4-Hydroxybenzoate + All-trans-Octaprenyl diphosphate -> 3-Octaprenyl-4-hydroxybenzoate + Diphosphate in the cytosol. Hydroxybenzoate octaprenyltransferase (EC 2.5.1.39), encoded by WP_016957502.1.
- 3-Octaprenyl-4-hydroxybenzoate + H+ -> 2-Octaprenylphenol + CO2 in the cytosol. Octaprenyl-hydroxybenzoate decarboxylase (EC 4.1.1.98), encoded by WP_026016889.1.
- 2-Octaprenylphenol + 0.5 O2 -> 2-Octaprenyl-6-hydroxyphenol in the cytosol. 2-Octaprenylphenol hydroxylase, encoded by WP_016956998.1.
- Farnesyl diphosphate + 8 Isopentenyl diphosphate -> 8 Diphosphate + Undecaprenyl diphosphate in the cytosol. Undecaprenyl diphosphate synthase (EC 2.5.1, 2.5.1.31, 2.5.1.), encoded by WP_016955857.1.
- H+ + 1-hydroxy-2-methyl-2-(E)-butenyl 4-diphosphate + Nicotinamide adenine dinucleotide - reduced -> H2O + Isopentenyl diphosphate + Nicotinamide adenine dinucleotide in the cytosol. 1-hydroxy-2-methyl-2-(E)-butenyl 4-diphosphate reductase (ipdp) (EC 1.17.1.2), encoded by WP_016955928.1 or WP_016956303.1.
- 2-C-methyl-D-erythritol 2,4-cyclodiphosphate + 2 Flavodoxin reduced + H+ -> 2 Flavodoxin semi oxidized + 1-hydroxy-2-methyl-2-(E)-butenyl 4-diphosphate + H2O in the cytosol. 2C-methyl-D-erythritol 2,4 cyclodiphosphate dehydratase, encoded by (WP_016954872.1 and WP_016954982.1) or (WP_016954982.1 and WP_016955597.1).
- 1-deoxy-D-xylulose 5-phosphate + Nicotinamide adenine dinucleotide + O-Phospho-4-hydroxy-L-threonine -> CO2 + H+ + 2 H2O + Nicotinamide adenine dinucleotide - reduced + Pyridoxine 5'-phosphate + Phosphate in the cytosol. Pyridoxine 5'-phosphate synthase, encoded by WP_016954177.1 and WP_016955394.1.
- O2 + Pyridoxine 5'-phosphate -> Hydrogen peroxide + Pyridoxal 5'-phosphate in the cytosol. Pyridoxine 5'-phosphate oxidase (EC 1.4.3.5), encoded by WP_016957977.1.
- D-Alanine + Pyridoxal 5'-phosphate -> Pyridoxamine 5'-phosphate + Pyruvate in the cytosol. D-alanine transaminase, encoded by WP_016954740.1.
- H2O + O2 + Pyridoxamine 5'-phosphate -> Hydrogen peroxide + Ammonium + Pyridoxal 5'-phosphate in the cytosol. Pyridoxamine 5'-phosphate oxidase (EC 1.4.3.5), encoded by WP_016957977.1.
- L-Alanine + Pyridoxal 5'-phosphate -> Pyridoxamine 5'-phosphate + Pyruvate in the cytosol. Alanine transaminase, encoded by WP_016954740.1.
- ATP + L-Cysteine + 1-deoxy-D-xylulose 5-phosphate + L-Tyrosine -> 4-Methyl-5-(2-phosphoethyl)-thiazole + L-Alanine + AMP + CO2 + H+ + H2O + Diphosphate + 4-Hydroxy-benzyl alcohol in the cytosol. Thiazole phosphate synthesis, encoded by WP_016954747.1 or WP_016956789.1.
- 2-Methyl-4-amino-5-hydroxymethylpyrimidine diphosphate + 4-Methyl-5-(2-phosphoethyl)-thiazole + H+ -> Diphosphate + Thiamin monophosphate in the cytosol. Thiamine-phosphate diphosphorylase (EC 2.5.1.3), encoded by WP_016956790.1.
- ATP + Thiamin monophosphate -> ADP + Thiamine diphosphate in the cytosol. Thiamine-phosphate kinase (EC 2.7.4.16), encoded by WP_016954747.1 or WP_016957819.1.
- H2O + Thiamine diphosphate -> H+ + Phosphate + Thiamin monophosphate in the cytosol. Thiamin pyrophosphatase (EC 3.6.1.15), encoded by WP_016957792.1.
- ATP + Dehydroglycine + 1-deoxy-D-xylulose 5-phosphate + H+ + IscS with bound sulfur + Nicotinamide adenine dinucleotide phosphate - reduced -> 4-Methyl-5-(2-phosphoethyl)-thiazole + AMP + CO2 + 2 H2O + IscS sulfur acceptor protein + Nicotinamide adenine dinucleotide phosphate + Diphosphate in the cytosol. Thiazole phosphate synthesis, no gene assigned.
- L-Cysteine + IscS sulfur acceptor protein -> L-Alanine + IscS with bound sulfur in the cytosol. ISC Cysteine desulfuration, encoded by WP_016954972.1.
- [2Fe-1S] desulfurated iron-sulfur cluster + IscS with bound sulfur + IscU scaffold protein -> 4 H+ + IscS sulfur acceptor protein + IscU with bound [2Fe-2S] cluster in the cytosol. ISC [2Fe-2S] regeneration, encoded by WP_016954972.1 and WP_016954973.1.
- Flavin adenine dinucleotide reduced + 2 Fe2+ + 2 IscS with bound sulfur + IscU with bound [2Fe-2S] cluster -> Flavin adenine dinucleotide oxidized + 6 H+ + 2 IscS sulfur acceptor protein + IscU with two bound [2Fe-2S] clusters in the cytosol. ISC [2Fe-2S] Synthesis II, encoded by WP_016954972.1 and WP_016954973.1 and WP_016956202.1.
- Flavin adenine dinucleotide reduced + 2 H+ + IscU with two bound [2Fe-2S] clusters -> Flavin adenine dinucleotide oxidized + IscU with bound [4Fe-4S] cluster in the cytosol. ISC [4Fe-4S] Reduction, encoded by WP_016954973.1.
- 4 H+ + IscU with bound [4Fe-4S] cluster -> [4Fe-4S] iron-sulfur cluster + IscU scaffold protein in the cytosol. ISC [4Fe-4S] Transfer, encoded by WP_016954973.1 and WP_016954974.1.
- [4Fe-4S] iron-sulfur cluster + 2 S-Adenosyl-L-methionine + H+ + Nicotinamide adenine dinucleotide + Octanoate (protein bound) -> [2Fe-2S] iron-sulfur cluster + 2 5'-Deoxyadenosine + 2 Fe2+ + Lipoate (protein bound) + 2 L-Methionine + Nicotinamide adenine dinucleotide - reduced in the cytosol. Lipoate synthase, encoded by WP_016955086.1.
- [2Fe-2S] iron-sulfur cluster + S-Adenosyl-L-methionine + Dethiobiotin -> [2Fe-1S] desulfurated iron-sulfur cluster + Biotin + 5'-Deoxyadenosine + H+ + L-Methionine in the cytosol. Biotin synthase, encoded by WP_016955034.1.
- Dethiobiotin + 2 Sulfur <-> Biotin + Hydrogen sulfide in the cytosol. Biotin synthase (EC 2.8.1.6), no gene assigned.
- 5'-Deoxyadenosine + H2O -> 5'-deoxyribose + Adenine in the cytosol. 5'-deoxyadenosine nuclosidase, encoded by WP_016955479.1.
- Fe2+ + Protoporphyrin -> 2 H+ + Protoheme in the cytosol. Ferrochelatase (EC 4.99.1.1), encoded by WP_016954717.1.
- Fe2+ + Sirohydrochlorin -> 3 H+ + Siroheme in the cytosol. Sirohydrochlorin ferrochelatase (EC 4.99.1.4), encoded by WP_016955367.1.
- 4 H+ + IscU with bound [2Fe-2S] cluster -> [2Fe-2S] iron-sulfur cluster + IscU scaffold protein in the cytosol. ISC [2Fe-2S] Transfer, encoded by WP_016954973.1 and WP_016954974.1.
- IscS with bound sulfur + MoaD Protein with bound AMP + Nicotinamide adenine dinucleotide - reduced -> AMP + IscS sulfur acceptor protein + MoaD Protein with thiocarboxylate + Nicotinamide adenine dinucleotide in the cytosol. MoaD sulfuration (nadh, assumed), encoded by WP_016954972.1 and WP_016957489.1.
- Cyclic pyranopterin monophosphate + Cu2+ + 2 MoaD Protein with thiocarboxylate -> 5 H+ + 2 MoaD Protein with carboxylate + Molybdopterin in the cytosol. Molybdopterin synthase, encoded by WP_016955177.1 and WP_016957489.1.
- ATP + H+ + MoaD Protein with carboxylate -> MoaD Protein with bound AMP + Diphosphate in the cytosol. Molybdopterin synthase sulfurylase, encoded by WP_016956791.1.
- ATP + H+ + Molybdopterin -> Adenylated molybdopterin + Diphosphate in the cytosol. Molybdopterin adenylyltransferase (EC 2.7.7.75), encoded by WP_016957491.1.
- Molybdenum cofactor + Adenylated molybdopterin -> AMP + Bis-molybdenum cofactor + Cu2+ in the cytosol. Bis-molybdenum cofactor synthase, encoded by WP_016955609.1.
- Bis-molybdenum cofactor + GTP + H+ -> Bis-molybdopterin mono-guanine dinucleotide + Diphosphate in the cytosol. Bis-molybdopterin guanine dinucleotide synthase (single GDP), no gene assigned.
- Bis-molybdopterin mono-guanine dinucleotide + GTP + H+ -> Bis-molybdopterin guanine dinucleotide + Diphosphate in the cytosol. Bis-molybdopterin guanine dinucleotide synthase, no gene assigned.
- 2 H+ + Molybdate + Adenylated molybdopterin -> AMP + Cu2+ + H2O + Molybdenum cofactor in the cytosol. Molybdenum cofactor synthase, encoded by WP_016955609.1.
- ATP + L-Cysteine + L-Glutamate -> ADP + Gamma-L-Glutamyl-L-cysteine + H+ + Phosphate in the cytosol. Gamma-glutamylcysteine synthetase (EC 6.3.2.2), encoded by WP_016956782.1.
- ATP + Gamma-L-Glutamyl-L-cysteine + Glycine -> ADP + Reduced glutathione + H+ + Phosphate in the cytosol. Glutathione synthetase (EC 6.3.2.3), encoded by WP_016955819.1.
- Formaldehyde + Reduced glutathione <-> Hydroxymethylglutathione in the cytosol. Formaldehyde glutathione ligase (spontaneous) (EC 4.4.1.22), spontaneous (no gene).
- Hydroxymethylglutathione + Nicotinamide adenine dinucleotide <-> S-Formylglutathione + H+ + Nicotinamide adenine dinucleotide - reduced in the cytosol. Formaldehyde dehydrogenase (EC 1.1.1, 1.1.1.284), encoded by WP_016956118.1 or WP_016957580.1.
- S-Formylglutathione + H2O -> Formate + Reduced glutathione + H+ in the cytosol. S-Formylglutathione hydralase (EC 3.1.2.12), encoded by WP_016956117.1.
- Oxidized glutathione + H+ + Nicotinamide adenine dinucleotide phosphate - reduced <-> 2 Reduced glutathione + Nicotinamide adenine dinucleotide phosphate in the cytosol. Glutathione oxidoreductase (EC 1.8.1.7), encoded by WP_016956443.1.
- ATP + L-Glutamate + TRNA (Glu) -> AMP + L-Glutamyl-tRNA(Glu) + Diphosphate in the cytosol. Glutamyl-tRNA synthetase (EC 6.1.1.24), encoded by WP_016954442.1 or WP_016956293.1.
- L-Glutamyl-tRNA(Glu) + H+ + Nicotinamide adenine dinucleotide phosphate - reduced -> L-Glutamate 1-semialdehyde + Nicotinamide adenine dinucleotide phosphate + TRNA (Glu) in the cytosol. Glutamyl-tRNA reductase (EC 1.2.1.70), encoded by WP_016954840.1.
- L-Glutamate 1-semialdehyde <-> 5-Amino-4-oxopentanoate in the cytosol. Glutamate-1-semialdehyde aminotransferase (EC 5.4.3.8), encoded by WP_016955250.1.
- 2 5-Amino-4-oxopentanoate -> H+ + 2 H2O + Porphobilinogen in the cytosol. Porphobilinogen synthase (EC 4.2.1.24), encoded by WP_016957080.1.
- H2O + 4 Porphobilinogen -> Hydroxymethylbilane + 4 Ammonium in the cytosol. Hydroxymethylbilane synthase (EC 4.3.1.8), encoded by WP_016954400.1.
- Hydroxymethylbilane -> H2O + Uroporphyrinogen III in the cytosol. Uroporphyrinogen-III synthase (EC 4.2.1.75), no gene assigned.
- 2 S-Adenosyl-L-methionine + Uroporphyrinogen III -> 2 S-Adenosyl-L-homocysteine + Dihydrosirohydrochlorin + H+ in the cytosol. Uroporphyrinogen methyltransferase (EC 2.1.1.107), encoded by WP_016955367.1.
- Dihydrosirohydrochlorin + Nicotinamide adenine dinucleotide -> H+ + Nicotinamide adenine dinucleotide - reduced + Sirohydrochlorin in the cytosol. Sirohydrochlorin dehydrogenase (NAD) (EC 1.3.1.76), encoded by WP_016955367.1.
- 4 H+ + Uroporphyrinogen III -> 4 CO2 + Coproporphyrinogen III in the cytosol. Uroporphyrinogen decarboxylase (uroporphyrinogen III) (EC 4.1.1.37), encoded by WP_016954406.1.
- Coproporphyrinogen III + 2 H+ + O2 -> 2 CO2 + 2 H2O + Protoporphyrinogen IX in the cytosol. Coproporphyrinogen oxidase (O2 required) (EC 1.3.3.3), encoded by WP_026016901.1.
- 1.5 O2 + Protoporphyrinogen IX -> 3 H2O + Protoporphyrin in the cytosol. Protoporphyrinogen oxidase (aerobic) (EC 1.3.3.4), encoded by WP_016954842.1 or WP_016957484.1.
- 2 S-Adenosyl-L-methionine + Coproporphyrinogen III -> 2 CO2 + 2 5'-Deoxyadenosine + 2 L-Methionine + Protoporphyrinogen IX in the cytosol. Oxygen Independent coproporphyrinogen-III oxidase (EC 1.3.99.22), encoded by WP_016955275.1 or WP_016955410.1 or WP_016956890.1.
- L-Glutamate + 2-Oxo-3-hydroxy-4-phosphobutanoate <-> 2-Oxoglutarate + O-Phospho-4-hydroxy-L-threonine in the cytosol. O-Phospho-4-hydroxy-L-threonine:2-oxoglutarate aminotransferase (EC 2.6.1.52), encoded by WP_016955926.1.
- H2O + O-Phospho-4-hydroxy-L-threonine -> 4-Hydroxy-L-threonine + Phosphate in the cytosol. 4-Hydroxy-L-threonine synthase (EC 4.2.3.1), encoded by WP_016954218.1.
- 4-Hydroxy-L-threonine + ATP -> ADP + H+ + O-Phospho-4-hydroxy-L-threonine in the cytosol. 4-Hydroxy-L-threonine kinase (EC 2.7.1), encoded by WP_016954219.1.
- 2-Demethylmenaquinol 8 + S-Adenosyl-L-methionine -> S-Adenosyl-L-homocysteine + H+ + Menaquinol 8 in the cytosol. S-adenosylmethione:2-demthylmenaquinole methyltransferase (menaquinone 8) (EC 2.1.1.163), encoded by WP_016956996.1.
- 5-amino-1-(5-phospho-D-ribosyl)imidazole + H2O -> 4-Amino-2-methyl-5-phosphomethylpyrimidine + 2 Formate + 4 H+ in the cytosol. 4-amino-2-methyl-5-phosphomethylpyrimidine synthetase, encoded by WP_026016876.1.
- 4-Amino-2-methyl-5-phosphomethylpyrimidine + ATP -> 2-Methyl-4-amino-5-hydroxymethylpyrimidine diphosphate + ADP in the cytosol. Phosphomethylpyrimidine kinase (EC 2.7.4.7), no gene assigned.
- 2-Methyl-4-amino-5-hydroxymethylpyrimidine diphosphate + H2O -> 4-Amino-2-methyl-5-phosphomethylpyrimidine + H+ + Phosphate in the cytosol. 2-Methyl-4-amino-5-hydroxymethylpyrimidine diphosphatase, encoded by WP_016957792.1.
- 5-amino-1-(5-phospho-D-ribosyl)imidazole + H2O + Nicotinamide adenine dinucleotide -> 4-Amino-2-methyl-5-phosphomethylpyrimidine + 2 Formate + 3 H+ + Nicotinamide adenine dinucleotide - reduced in the cytosol. 4-amino-2-methyl-5-phosphomethylpyrimidine synthetase, encoded by WP_026016876.1.
- L-Aspartate + H+ -> Beta-Alanine + CO2 in the cytosol. Aspartate 1-decarboxylase (EC 4.1.1.15), encoded by WP_016954419.1.
- Beta-Alanine + ATP + (R)-Pantoate -> AMP + H+ + (R)-Pantothenate + Diphosphate in the cytosol. Pantothenate synthase (EC 6.3.2.1), encoded by WP_016954445.1.
- ATP + (R)-Pantothenate -> D-4'-Phosphopantothenate + ADP + H+ in the cytosol. Pantothenate kinase (EC 2.7.1.33), encoded by WP_016954149.1.
- D-4'-Phosphopantothenate + CTP + L-Cysteine -> N-((R)-4-Phosphopantothenoyl)-L-cysteine + CMP + H+ + Diphosphate in the cytosol. Phosphopantothenate-cysteine ligase (EC 6.3.2.5), encoded by WP_016956435.1.
- N-((R)-4-Phosphopantothenoyl)-L-cysteine + H+ -> CO2 + Pantetheine 4'-phosphate in the cytosol. Phosphopantothenoylcysteine decarboxylase (EC 4.1.1.36), encoded by WP_016956435.1.
- ATP + H+ + Pantetheine 4'-phosphate -> Dephospho-CoA + Diphosphate in the cytosol. Pantetheine-phosphate adenylyltransferase (EC 2.7.7.3), encoded by WP_082196192.1.
- ATP + Dephospho-CoA -> ADP + Coenzyme A + H+ in the cytosol. Dephospho-CoA kinase (EC 2.7.1.24), encoded by WP_016957499.1.
- L-Aspartate + Ubiquinone-8 -> H+ + Iminoaspartate + Ubiquinol-8 in the cytosol. L-aspartate oxidase, encoded by WP_016955404.1.
- L-Aspartate + Fumarate -> H+ + Iminoaspartate + Succinate in the cytosol. L-aspartate oxidase (EC 1.5.99), encoded by WP_016955404.1.
- L-Aspartate + O2 -> H+ + Hydrogen peroxide + Iminoaspartate in the cytosol. L-aspartate oxidase (EC 1.4.3.16), encoded by WP_016955404.1.
- L-Cysteine + Dethiobiotin -> L-Alanine + Biotin + 2 H+ in the cytosol. Biotin synthase (ala-L producing), encoded by WP_016955034.1.
- S-Adenosyl-L-methionine + Dethiobiotin + Sulfur -> Biotin + 5'-Deoxyadenosine + H+ + L-Methionine in the cytosol. Biotin synthase (EC 2.8.1.6), encoded by WP_016955034.1.
- ATP + Cobinamide + H+ <-> Adenosyl cobinamide + Inorganic triphosphate in the cytosol. Cobinamide adenyltransferase (EC 2.5.1.17), encoded by WP_016955832.1.
- ATP + Cob(I)alamin + H+ <-> Adenosylcobalamin + Inorganic triphosphate in the cytosol. Cob(I)alamin adenosyltransferase (EC 2.5.1.17), encoded by WP_016955832.1.
- ATP + Cobinamide + H2O -> Adenosyl cobinamide + Phosphate + Diphosphate in the cytosol. Cobinamide adenyltransferase, encoded by WP_016955832.1.
- ATP + Cob(I)alamin + H2O -> Adenosylcobalamin + Phosphate + Diphosphate in the cytosol. Cob(I)alamin adenosyltransferase (EC 2.5.1.17), encoded by WP_016955832.1.
- Chorismate -> 4-Hydroxybenzoate + Pyruvate in the cytosol. Chorismate pyruvate lyase (EC 4.1.3.40), encoded by WP_016957503.1.
- GTP + H2O -> Cyclic pyranopterin monophosphate + Diphosphate in the cytosol. Cyclic pyranopterin monophosphate synthase (EC 4.1.99.18), encoded by WP_016957490.1 and WP_016957493.1.
- D-Ribulose 5-phosphate -> 3,4-dihydroxy-2-butanone 4-phosphate + Formate + H+ in the cytosol. 3,4-Dihydroxy-2-butanone-4-phosphate synthase (EC 4.1.99.12), encoded by WP_016954744.1.
- 4-(1-D-Ribitylamino)-5-aminouracil + 3,4-dihydroxy-2-butanone 4-phosphate -> 6,7-Dimethyl-8-(1-D-ribityl)lumazine + 2 H2O + Phosphate in the cytosol. Riboflavin synthase (EC 2.5.1.78), encoded by WP_016954745.1.
- 2 6,7-Dimethyl-8-(1-D-ribityl)lumazine -> 4-(1-D-Ribitylamino)-5-aminouracil + Riboflavin in the cytosol. Riboflavin synthase (EC 2.5.1.9), encoded by WP_016954743.1.
- H+ + Nicotinamide adenine dinucleotide phosphate - reduced + Riboflavin -> Nicotinamide adenine dinucleotide phosphate + Reduced riboflavin in the cytosol. Flavin reductase (EC 1.5.1.41), encoded by WP_016956898.1 or (WP_016955364.1 and WP_016955365.1).
- H+ + Nicotinamide adenine dinucleotide - reduced + Riboflavin -> Nicotinamide adenine dinucleotide + Reduced riboflavin in the cytosol. Flavin reductase (NAD) (EC 1.5.1.41), encoded by WP_016956898.1.
- ATP + Riboflavin -> ADP + FMN + H+ in the cytosol. Riboflavin kinase (EC 2.7.1.26), encoded by WP_016956307.1.
- ATP + FMN + H+ -> Flavin adenine dinucleotide oxidized + Diphosphate in the cytosol. FMN adenylyltransferase (EC 2.7.7.2), encoded by WP_016956307.1.
- FMN + H+ + Nicotinamide adenine dinucleotide - reduced -> Reduced FMN + Nicotinamide adenine dinucleotide in the cytosol. FMN reductase (EC 1.5.1.42), encoded by WP_016956420.1 or WP_016956898.1.
- FMN + H+ + Nicotinamide adenine dinucleotide phosphate - reduced -> Reduced FMN + Nicotinamide adenine dinucleotide phosphate in the cytosol. FMN reductase (EC 1.5.1.39), encoded by WP_016956898.1 or (WP_016955364.1 and WP_016955365.1).
- 2,3-dihydroxybenzoylserine + H2O -> 2,3-Dihydroxybenzoate + L-Serine in the cytosol. 2,3-dihydroxybenzoylserine hydrolase, no gene assigned.
- 2,3-Dihydro-2,3-dihydroxybenzoate + Nicotinamide adenine dinucleotide <-> 2,3-Dihydroxybenzoate + H+ + Nicotinamide adenine dinucleotide - reduced in the cytosol. 2,3-dihydro-2,3-dihydroxybenzoate dehydrogenase (EC 1.3.1.28), encoded by WP_016957466.1.
- 2,3-Dihydroxybenzoate + ATP + H+ -> (2,3-Dihydroxybenzoyl)adenylate + Diphosphate in the cytosol. 2,3-dihydroxybenzoate adenylate synthase (EC 2.7.7.58), encoded by WP_016957465.1.
- 3 (2,3-Dihydroxybenzoyl)adenylate + 3 L-seryl-AMP -> 6 AMP + Enterochelin + 9 H+ in the cytosol. Enterochelin synthase, encoded by WP_016957463.1.
- 3 (2,3-Dihydroxybenzoyl)adenylate + 3 L-seryl-AMP -> 6 AMP + Enterochelin + 6 H+ in the cytosol. Enterochelin synthase, encoded by WP_016957463.1.
- 2,3-Dihydroxybenzoate + ATP -> (2,3-Dihydroxybenzoyl)adenylate + Diphosphate in the cytosol. 2,3-dihydroxybenzoate adenylate synthase (EC 2.7.7.58), encoded by WP_016957465.1.
- ATP + H+ + L-Serine <-> Diphosphate + L-seryl-AMP in the cytosol. (L-seryl)adenylate synthase, encoded by WP_016957460.1.
- D-Erythrose 4-phosphate + H2O + Nicotinamide adenine dinucleotide <-> 4-Phospho-D-erythronate + 2 H+ + Nicotinamide adenine dinucleotide - reduced in the cytosol. Erythrose 4-phosphate dehydrogenase (EC 1.2.1.72), encoded by WP_016954946.1 or WP_016955220.1 or WP_016957924.1.
- 4-Phospho-D-erythronate + Nicotinamide adenine dinucleotide <-> H+ + Nicotinamide adenine dinucleotide - reduced + 2-Oxo-3-hydroxy-4-phosphobutanoate in the cytosol. Erythronate 4-phosphate (4per) dehydrogenase (EC 1.1.1.290), encoded by WP_016955633.1.
- Flavin adenine dinucleotide oxidized + H+ + Nicotinamide adenine dinucleotide - reduced -> Flavin adenine dinucleotide reduced + Nicotinamide adenine dinucleotide in the cytosol. FAD reductase (EC 1.5.1.45), encoded by WP_016956898.1.
- Flavin adenine dinucleotide oxidized + H+ + Nicotinamide adenine dinucleotide phosphate - reduced -> Flavin adenine dinucleotide reduced + Nicotinamide adenine dinucleotide phosphate in the cytosol. FAD reductase (EC 1.5.1.45), encoded by WP_016955364.1 and WP_016955365.1.
- Flavin adenine dinucleotide reduced + 2 Fe3+ -> Flavin adenine dinucleotide oxidized + 2 Fe2+ + 2 H+ in the cytosol. Fe(III) reduction, encoded by WP_016956898.1.
- ATP + GDP -> AMP + H+ + Guanosine 3',5'-bis(diphosphate) in the cytosol. GDP diphosphokinase (EC 2.7.6.5), encoded by WP_016956189.1 or WP_016956269.1.
- H2O + Guanosine 3',5'-bis(diphosphate) -> GDP + Diphosphate in the cytosol. Guanosine-3',5'-bis(diphosphate) 3'-diphosphatase (EC 3.1.7.2), encoded by WP_016956189.1.
- GTP + H2O -> 2-Amino-4-hydroxy-6-(erythro-1,2,3-trihydroxypropyl)dihydropteridine triphosphate + Formate + H+ in the cytosol. GTP cyclohydrolase I (EC 3.5.4.16), encoded by WP_016955079.1 or WP_016957191.1.
- 2-Amino-4-hydroxy-6-(erythro-1,2,3-trihydroxypropyl)dihydropteridine triphosphate + H2O -> Dihydroneopterin monophosphate + H+ + Diphosphate in the cytosol. Dihydroneopterin triphosphate pyrophosphatase (EC 3.6.1.67), encoded by WP_016954900.1 or WP_016955156.1 or WP_016955262.1 or WP_016956892.1 or WP_016957123.1.
- Dihydroneopterin monophosphate + H2O -> Dihydroneopterin + Phosphate in the cytosol. Dihydroneopterin monophosphate dephosphorylase (EC 3.6.1.-), encoded by WP_016954900.1 or WP_016955262.1 or WP_016956892.1.
- Dihydroneopterin <-> 6-hydroxymethyl dihydropterin + Glycolaldehyde in the cytosol. Dihydroneopterin aldolase reversible (EC 4.1.2.25), encoded by WP_016954183.1.
- 6-hydroxymethyl dihydropterin + ATP -> 6-hydroxymethyl-dihydropterin pyrophosphate + AMP + H+ in the cytosol. 6-hydroxymethyl-dihydropterin pyrophosphokinase (EC 2.7.6.3), encoded by WP_016954184.1 or WP_016954444.1.
- GTP + 3 H2O -> 2,5-Diamino-6-(ribosylamino)-4-(3H)-pyrimidinone 5'-phosphate + Formate + 2 H+ + Diphosphate in the cytosol. GTP cyclohydrolase II (25drapp) (EC 3.5.4.25), no gene assigned.
- 2,5-Diamino-6-(ribosylamino)-4-(3H)-pyrimidinone 5'-phosphate + H+ + H2O -> 5-Amino-6-(5'-phosphoribosylamino)uracil + Ammonium in the cytosol. Diaminohydroxyphosphoribosylaminopryrimidine deaminase (25drapp) (EC 3.5.4.26), encoded by WP_016954742.1.
- 5-Amino-6-(5'-phosphoribosylamino)uracil + H+ + Nicotinamide adenine dinucleotide phosphate - reduced -> 5-Amino-6-(5'-phosphoribitylamino)uracil + Nicotinamide adenine dinucleotide phosphate in the cytosol. 5-amino-6-(5-phosphoribosylamino)uracil reductase (EC 1.1.1.193), encoded by WP_016954742.1.
- 5-Amino-6-(5'-phosphoribitylamino)uracil + H2O -> 4-(1-D-Ribitylamino)-5-aminouracil + Phosphate in the cytosol. Pyrimidine phosphatase (EC 3.1.3.-), no gene assigned.
- ATP + GTP -> AMP + Guanosine 3'-diphosphate 5'-triphosphate + H+ in the cytosol. GTP diphosphokinase (EC 2.7.6.5), encoded by WP_016956269.1.
- Guanosine 3'-diphosphate 5'-triphosphate + H2O -> GTP + Diphosphate in the cytosol. Guanosine 3'-diphosphate 5'-triphosphate 3'-diphosphatase (EC 3.1.7.2), encoded by WP_016956189.1.
- Guanosine 3'-diphosphate 5'-triphosphate + H2O -> H+ + Phosphate + Guanosine 3',5'-bis(diphosphate) in the cytosol. Guanosine-5'-triphosphate,3'-diphosphate diphosphatase (EC 3.6.1.40), encoded by WP_016954397.1 or WP_016957217.1.
- 4-Amino-5-hydroxymethyl-2-methylpyrimidine + ATP -> 4-Amino-2-methyl-5-phosphomethylpyrimidine + ADP + H+ in the cytosol. Hydroxymethylpyrimidine kinase (ATP) (EC 2.7.1.49), encoded by WP_016955910.1.
- Chorismate <-> Isochorismate in the cytosol. Isochorismate synthase (EC 5.4.4.2), encoded by WP_082196218.1.
- H2O + Isochorismate -> 2,3-Dihydro-2,3-dihydroxybenzoate + Pyruvate in the cytosol. Isochorismatase (EC 3.3.2.1), encoded by WP_016957469.1.
- H+ + Octanoyl-ACP (n-C8:0ACP) -> Acyl carrier protein + Octanoate (protein bound) in the cytosol. Lipoyl(octanoyl) transferase, encoded by WP_016955087.1.
- 3-Methyl-2-oxobutanoate + H2O + 5,10-Methylenetetrahydrofolate -> 2-Dehydropantoate + 5,6,7,8-Tetrahydrofolate in the cytosol. 3-methyl-2-oxobutanoate hydroxymethyltransferase (EC 2.1.2.11), encoded by WP_016955893.1.
- 2-Dehydropantoate + H+ + Nicotinamide adenine dinucleotide phosphate - reduced -> Nicotinamide adenine dinucleotide phosphate + (R)-Pantoate in the cytosol. 2-dehydropantoate 2-reductase (EC 1.1.1.169), encoded by WP_016957676.1 or WP_016957820.1.
- H2O + Nicotinamide adenine dinucleotide -> AMP + 2 H+ + NMN in the cytosol. NAD diphosphatase (EC 3.6.1.9), encoded by WP_016954407.1 or WP_016955888.1.
- ATP + H+ + NMN -> Nicotinamide adenine dinucleotide + Diphosphate in the cytosol. Nicotinamide-nucleotide adenylyltransferase (EC 2.7.7.18), encoded by WP_016955096.1.
- ATP + Nicotinamide adenine dinucleotide -> ADP + H+ + Nicotinamide adenine dinucleotide phosphate in the cytosol. NAD kinase (EC 2.7.1.23), encoded by WP_016954787.1.
- ATP + Deamino-NAD+ + Ammonium -> AMP + H+ + Nicotinamide adenine dinucleotide + Diphosphate in the cytosol. NAD synthase (nh3) (EC 6.3.1.5), encoded by WP_016954771.1.
- H2O + NMN -> Phosphate + N Ribosylnicotinamide C11H15N2O5 in the extracellular space. Nmn hydrolysis (EC 3.1.3.5), encoded by WP_016955365.1.
- O-Succinylbenzoyl-CoA -> Coenzyme A + 1,4-Dihydroxy-2-naphthoate in the cytosol. Naphthoate synthase (EC 4.1.3.36), encoded by WP_016957618.1.
- ATP + N Ribosylnicotinamide C11H15N2O5 -> ADP + H+ + NMN in the cytosol. Ribosylnicotinamide kinase (EC 2.7.1.22), no gene assigned.
- S-Adenosyl-L-methionine + Nicotinamide adenine dinucleotide phosphate - reduced + L-Tyrosine -> P-Cresol + 5'-Deoxyadenosine + Dehydroglycine + H+ + L-Methionine + Nicotinamide adenine dinucleotide phosphate in the cytosol. Tyrosine lyase (EC 4.1.99.19), encoded by WP_016956789.1.

Genes: WP_016957792.1, WP_016954219.1, WP_016954218.1, WP_016955479.1, WP_016956847.1, WP_016956848.1, WP_016957204.1, WP_016957671.1, WP_016954740.1, WP_016956996.1, WP_016954030.1, WP_026016876.1, WP_016954742.1, WP_016954419.1, WP_016955404.1, WP_016955609.1, WP_016955034.1, WP_016955832.1, WP_016954838.1, WP_016957503.1, WP_016957490.1, WP_016957493.1, WP_026016901.1, WP_016955275.1, WP_016955410.1, WP_016956890.1, WP_016954744.1, WP_016957466.1, WP_016957465.1, WP_016955501.1, WP_016955782.1, WP_016957319.1, WP_016954183.1, WP_016954098.1, WP_016957814.1, WP_016955928.1, WP_016956303.1, WP_016954900.1, WP_016955262.1, WP_016956892.1, WP_016955156.1, WP_016957123.1, WP_016957499.1, WP_016957676.1, WP_016957820.1, WP_016955859.1, WP_016957813.1, WP_016954946.1, WP_016955220.1, WP_016957924.1, WP_016957463.1, WP_016956898.1, WP_016955364.1, WP_016955365.1, WP_016956118.1, WP_016957580.1, WP_016954717.1, WP_016956307.1, WP_016956420.1, WP_016955250.1, WP_016956189.1, WP_016956269.1, WP_016956782.1, WP_016954840.1, WP_016954442.1, WP_016956293.1, WP_016956443.1, WP_016955819.1, WP_016955079.1, WP_016957191.1, WP_016954397.1, WP_016957217.1, WP_016957502.1, WP_016956345.1, WP_016954400.1, WP_016955910.1, WP_016954184.1, WP_016954444.1, WP_016954972.1, WP_016954973.1, WP_016956202.1, WP_016954974.1, WP_082196218.1, WP_016957469.1, WP_016955087.1, WP_016955086.1, WP_016954982.1, WP_016954872.1, WP_016955597.1, WP_040395439.1, WP_016957908.1, WP_016957489.1, WP_016955893.1, WP_016957491.1, WP_016955177.1, WP_016956791.1, WP_016954407.1, WP_016955888.1, WP_016954787.1, WP_016954771.1, WP_016955096.1, WP_016953986.1, WP_016957618.1, WP_016955497.1, WP_016955926.1, WP_026016889.1, WP_016956998.1, WP_016954445.1, WP_016957977.1, WP_016954177.1, WP_016955394.1, WP_016955633.1, WP_016954149.1, WP_016957080.1, WP_016956435.1, WP_016954842.1, WP_016957484.1, WP_082196192.1, WP_016955514.1, WP_016954745.1, WP_016954743.1, WP_016957460.1, WP_016956117.1, WP_016955367.1, WP_016954747.1, WP_016956789.1, WP_016957819.1, WP_016956790.1, WP_016955857.1, WP_016954406.1